Carbohydrate-active enzymes of one genome, by CAZy family (locus or protein name [GenBank protein]).
GlycosylTransferases (GT) in 3 proteins

GT2
  MBKG4397_3100 [BBJ33144.1]
  MBKG4397_0620 [BBJ32896.1]
  MBKG4397_3690 [BBJ33203.1]

The entry described above is Mycoplasmopsis bovis KG4397.